Regulon: 676727942 targets
Species: Sisymbrium irio
Database: PlantRegMap
Method: promoter motif matches that lie in conserved elements or pass the FunTFBS conservation filter

Targets with a functional binding site (FunTFBS) (37):
676707778, 676708672, 676712528, 676713224, 676714084, 676720212, 676723350, 676723544, 676724260, 676724814, 676724890, 676726018, 676726902, 676729960, 676730302, 676731752, 676733450, 676736548, 676741894, 676747440, 676749142, 676750556, 676751342, 676753068, 676753178,
676758196, 676760962, 676763444, 676765494, 676766012, 676766768, 676768568, 676775832, 676777802, 676784470, 676785126, 676789178

Targets with a motif in a conserved element (207):
676786174, 676752844, 676787338, 676782124, 676728136, 676721020, 676716614, 676743562, 676780048, 676779122, 676748234, 676788048, 676777696, 676747022, 676753576, 676749906, 676790804, 676721022, 676730434, 676745682, 676708450, 676746086, 676752804, 676766208, 676743672,
676748248, 676770488, 676783164, 676742314, 676737934, 676728766, 676709240, 676716644, 676758438, 676718128, 676718210, 676758920, 676747200, 676755554, 676729322, 676788136, 676711650, 676792530, 676780628, 676779358, 676737816, 676782914, 676786068, 676783128, 676787980,
676717786, 676733904, 676708768, 676709566, 676749396, 676794248, 676790868, 676787316, 676748128, 676780610, 676777002, 676772532, 676739312, 676718982, 676710834, 676713054, 676734696, 676717948, 676741718, 676784404, 676762596, 676751350, 676747040, 676777536, 676784542,
676758634, 676778802, 676742148, 676717816, 676759168, 676753936, 676780942, 676719318, 676784522, 676718502, 676781312, 676739498, 676734674, 676714770, 676764050, 676724676, 676738694, 676733264, 676789492, 676709868, 676728398, 676759896, 676781146, 676745188, 676737748,
676785310, 676710376, 676755814, 676730822, 676739682, 676747300, 676745154, 676752796, 676737492, 676775262, 676784988, 676737258, 676716692, 676719174, 676776584, 676711734, 676751534, 676713688, 676733108, 676725210, 676762322, 676730212, 676739188, 676716062, 676720862,
676751464, 676730860, 676750042, 676727530, 676731306, 676748256, 676720594, 676712380, 676749300, 676781004, 676774042, 676773480, 676732738, 676760004, 676792398, 676791454, 676721128, 676732460, 676765644, 676788080, 676778788, 676744988, 676709560, 676737750, 676713398,
676739492, 676735058, 676743166, 676717850, 676785306, 676714914, 676714952, 676783944, 676776614, 676753308, 676715524, 676712760, 676754260, 676744848, 676737768, 676712914, 676765096, 676725812, 676757628, 676781730, 676751296, 676730858, 676793132, 676759088, 676762554,
676748100, 676747044, 676739826, 676747192, 676752774, 676770566, 676753118, 676716708, 676709370, 676782564, 676758466, 676735570, 676788848, 676735060, 676776130, 676721880, 676743674, 676749638, 676751216, 676723446, 676741104, 676745686, 676743790, 676755192, 676782004,
676746598, 676753310, 676747210, 676746374, 676778004, 676735022, 676708754
